# Photosynthesis > photophosphorylation > cytochrome b6/f complex > assembly > CCB cytochrome b6 maturation system (system IV) > assembly factor (CCB3)

Organism: Vanilla planifolia
Source: MapMan bin assignment (PLAZA 5.0)

Genes assigned to this bin (2):
- HPP92_002496
- HPP92_002538

Identifier: 1.1.2.9.1.3
Parent bin: Photosynthesis > photophosphorylation > cytochrome b6/f complex > assembly > CCB cytochrome b6 maturation system (system IV)
